# RNA biosynthesis > transcriptional regulation > transcriptional repression > transcriptional co-repressor (AFP/NINJA)

Organism: Selaginella moellendorffii
Source: MapMan bin assignment (PLAZA 5.0)

Genes assigned to this bin (2):
- SMO307G0036
- SMO367G1235

Identifier: 15.5.51.3
Parent bin: RNA biosynthesis > transcriptional regulation > transcriptional repression
